EMBL GEMs Kutzneria albida DSM 43870: NAD Metabolism
Organism: Kutzneria albida DSM 43870
5 reactions and 3 genes.
The model file names no subsystems; reactions are grouped by the subsystem or pathway that their identifiers have in BiGG, VMH, KEGG or MetaCyc, so a group may be only a fragment of its pathway.

1. Nicotinate-mononucleotide adenylyltransferase, EC 6.3.5.1
   ATP + Deamino-NAD+ + L-Glutamine + H2O => AMP + L-Glutamate + H+ + NAD+ + Diphosphate  (cytosol)
   Genes: WP_025354691.1 or WP_025356014.1

2. Nicotinamide ribonucleotide phosphohydrolase, EC 3.1.3.5
   H2O + NMN => Phosphate + N Ribosylnicotinamide C11H15N2O5  (cytosol)
   Genes: WP_025357888.1

3. Purine nucleoside phosphorylase, EC 2.4.2.1
   Phosphate + N Ribosylnicotinamide C11H15N2O5 <=> H+ + Nicotinamide + Alpha-D-Ribose 1-phosphate  (cytosol)

4. Nicotinate D-ribonucleotide synthase (ATP), EC 2.7.1.173
   ATP + Nicotinate D-ribonucleoside => ADP + H+ + Nicotinate D-ribonucleotide  (cytosol)
   Genes: WP_025357888.1

5. 5'-nucleotidase, EC 3.1.3.5
   H2O + Nicotinate D-ribonucleotide => Phosphate + Nicotinate D-ribonucleoside  (cytosol)